Organism: Olleya aquimaris. Proteins placed by automatic annotation (unreviewed entries).

Sub-pathway: AMP from IMP
Step 1 of 2: adenylosuccinate synthase (EC 6.3.4.4). Genes: purA (LY08_02316, A0A327RBR8)
  IMP + L-aspartate + GTP = N(6)-(1,2-dicarboxyethyl)-AMP + GDP + phosphate + 2 H(+) [RHEA:15753]
Step 2 of 2: adenylosuccinate lyase (EC 4.3.2.2). Genes: LY08_00707 (A0A327RIY2)
  N(6)-(1,2-dicarboxyethyl)-AMP = fumarate + AMP [RHEA:16853]
  (2S)-2-[5-amino-1-(5-phospho-beta-D-ribosyl)imidazole-4-carboxamido]succinate = 5-amino-1-(5-phospho-beta-D-ribosyl)imidazole-4-carboxamide + fumarate [RHEA:23920]

Pathway: AMP biosynthesis via de novo pathway (purine metabolism) in Olleya aquimaris.
